Organism: Pseudonocardia benzenivorans CB1190. Proteins placed by automatic annotation (unreviewed entries).

Sub-pathway: L-histidine from 5-phospho-alpha-D-ribose 1-diphosphate
Step 1 of 9: ATP phosphoribosyltransferase (EC 2.4.2.17). Genes: hisG (Psed_3323, F4CX72)
  1-(5-phospho-beta-D-ribosyl)-ATP + diphosphate = 5-phospho-alpha-D-ribose 1-diphosphate + ATP [RHEA:18473]
Step 2 of 9: phosphoribosyl-ATP diphosphatase (EC 3.6.1.31). Genes: Psed_3324 (F4CX73)
  1-(5-phospho-beta-D-ribosyl)-ATP + H2O = 1-(5-phospho-beta-D-ribosyl)-5'-AMP + diphosphate + H(+) [RHEA:22828]
Step 3 of 9: phosphoribosyl-AMP cyclohydrolase (EC 3.5.4.19); phosphoribosyl-ATP diphosphatase (EC 3.6.1.31). Genes: hisI (Psed_2856, F4CMV7)
  1-(5-phospho-beta-D-ribosyl)-5'-AMP + H2O = 1-(5-phospho-beta-D-ribosyl)-5-[(5-phospho-beta-D-ribosylamino)methylideneamino]imidazole-4-carboxamide [RHEA:20049]
  1-(5-phospho-beta-D-ribosyl)-ATP + H2O = 1-(5-phospho-beta-D-ribosyl)-5'-AMP + diphosphate + H(+) [RHEA:22828]
Step 4 of 9: 1-(5-phosphoribosyl)-5-[(5-phosphoribosylamino)methylideneamino]imidazole-4-carboxamide isomerase (EC 5.3.1.16). Genes: hisA (Psed_2854, F4CMV5)
  1-(5-phospho-beta-D-ribosyl)-5-[(5-phospho-beta-D-ribosylamino)methylideneamino]imidazole-4-carboxamide = 5-[(5-phospho-1-deoxy-D-ribulos-1-ylimino)methylamino]-1-(5-phospho-beta-D-ribosyl)imidazole-4-carboxamide [RHEA:15469]
Step 5 of 9: imidazole glycerol-phosphate synthase (EC 4.3.2.10). Genes: hisF (Psed_2855, F4CMV6)
  5-[(5-phospho-1-deoxy-D-ribulos-1-ylimino)methylamino]-1-(5-phospho-beta-D-ribosyl)imidazole-4-carboxamide + L-glutamine = D-erythro-1-(imidazol-4-yl)glycerol 3-phosphate + 5-amino-1-(5-phospho-beta-D-ribosyl)imidazole-4-carboxamide + L-glutamate + H(+) [RHEA:24793]
Step 5 of 9: imidazole glycerol-phosphate synthase (EC 4.3.2.10); glutaminase (EC 3.5.1.2). Genes: hisH (Psed_2851, F4CMV2)
  5-[(5-phospho-1-deoxy-D-ribulos-1-ylimino)methylamino]-1-(5-phospho-beta-D-ribosyl)imidazole-4-carboxamide + L-glutamine = D-erythro-1-(imidazol-4-yl)glycerol 3-phosphate + 5-amino-1-(5-phospho-beta-D-ribosyl)imidazole-4-carboxamide + L-glutamate + H(+) [RHEA:24793]
  L-glutamine + H2O = L-glutamate + NH4(+) [RHEA:15889]
Step 6 of 9: imidazoleglycerol-phosphate dehydratase (EC 4.2.1.19). Genes: hisB (Psed_2850, F4CMV1)
  D-erythro-1-(imidazol-4-yl)glycerol 3-phosphate = 3-(imidazol-4-yl)-2-oxopropyl phosphate + H2O [RHEA:11040]
Step 7 of 9: histidinol-phosphate transaminase (EC 2.6.1.9). Genes: hisC (Psed_2849, F4CMV0)
  L-histidinol phosphate + 2-oxoglutarate = 3-(imidazol-4-yl)-2-oxopropyl phosphate + L-glutamate [RHEA:23744]
Step 8 of 9: histidinol-phosphatase (EC 3.1.3.15). Genes: Psed_5243 (F4CTF4)
  L-histidinol phosphate + H2O = L-histidinol + phosphate [RHEA:14465]
Step 9 of 9: histidinol dehydrogenase (EC 1.1.1.23). Genes: hisD (Psed_2848, F4CMU9)
  L-histidinol + 2 NAD(+) + H2O = L-histidine + 2 NADH + 3 H(+) [RHEA:20641]

Pathway: L-histidine biosynthesis (amino-acid biosynthesis) in Pseudonocardia benzenivorans CB1190.
